MapMan bin: Multi-process regulation > G-protein-dependent signalling > heterotrimeric G-protein complex > component gamma
Species: Magnolia biondii
Database: MapMan bin assignment (PLAZA 5.0)
Identifier: 27.9.2.4
Parent bin: Multi-process regulation > G-protein-dependent signalling > heterotrimeric G-protein complex

Genes assigned to this bin (1):
- MBI04_g38137_MAGBIO
